# Protein modification > lipidation

Organism: Musa acuminata
Source: MapMan bin assignment (PLAZA 5.0)

Protein modification > lipidation > N-terminal myristoylation (5):
Ma03_g33460, Ma06_g35470, Ma06_g37640, Ma01_g22800, Ma04_g24940

Protein modification > lipidation > Cys-linked prenylation (5):
Ma00_g00300, Ma02_g03620, Ma08_g27650, Ma10_g02200, Ma11_g17190

Protein modification > lipidation > Cys-linked S-acylation (3):
Ma03_g12960, Ma03_g31790, Ma04_g26960

Protein modification > lipidation > glycophosphatidylinositol (GPI) anchor addition (20):
Ma03_g21170, Ma10_g12800, Ma03_g25790, Ma05_g22080, Ma02_g20070, Ma06_g34310, Ma09_g04620, Ma11_g14320, Ma04_g32000, Ma10_g07940, Ma11_g08340, Ma05_g00240, Ma06_g08210, Ma05_g12210, Ma08_g29940, Ma10_g31220, Ma05_g06750, Ma05_g16070, Ma01_g15400, Ma06_g02130

Identifier: 18.3
Parent bin: Protein modification
Child terms with annotated genes: Protein modification > lipidation > N-terminal myristoylation (5); Protein modification > lipidation > Cys-linked prenylation (5); Protein modification > lipidation > Cys-linked S-acylation (3); Protein modification > lipidation > glycophosphatidylinositol (GPI) anchor addition (20)
